Gut microbiome atlas model msp_1105: Amino sugar and nucleotide sugar metabolism
Organism: unclassified Oscillospiraceae (metagenomic species pangenome msp_1105)
11 reactions.
The model file names no subsystems; reactions are grouped by the subsystem or pathway that their identifiers have in BiGG, VMH, KEGG or MetaCyc, so a group may be only a fragment of its pathway.

1. Hexosaminidase, EC 3.2.1.52
   H2O + Chitobiose -> 2 N-Acetyl-D-glucosamine  (cytosol)

2. N-Acetyl-D-glucosamine-6-phosphate amidohydrolase, EC 3.5.1.25
   H2O + N-Acetyl-D-glucosamine 6-phosphate -> Acetate + D-Glucosamine phosphate  (cytosol)

3. D-Glucosamine-6-phosphate ketol-isomerase(deaminating), EC 3.5.99.6
   H2O + D-Glucosamine phosphate <-> NH3 + D-fructose-6-phosphate  (cytosol)

4. D-Glucosamine 1-phosphate 1,6-phosphomutase, EC 5.4.2.10, 5.4.2.2
   D-Glucosamine1-phosphate <-> D-Glucosamine phosphate  (cytosol)

5. Acetyl-CoA:D-glucosamine-1-phosphate N-acetyltransferase, EC 2.3.1.157, 2.3.1.4
   Acetyl-CoA + D-Glucosamine1-phosphate -> CoA + H+ + N-Acetyl-D-glucosamine1-phosphate  (cytosol)

6. UTP:N-acetyl-alpha-D-glucosamine-1-phosphate uridylyltransferase, EC 2.7.7.23
   UTP + N-Acetyl-D-glucosamine1-phosphate <-> PPi + UDP-N-acetylglucosamine  (cytosol)

7. UDP-N-acetyl-D-glucosamine 2-epimerase, EC 5.1.3.14
   UDP-N-acetylglucosamine <-> UDP-N-acetyl-D-mannosamine  (cytosol)

8. rxn01953, EC 3.1.4.-, 5.1.3.14
   H2O + UDP-N-acetyl-D-mannosamine -> UDP + N-Acetyl-D-mannosamine  (cytosol)

9. Phosphoenolpyruvate:UDP-N-acetyl-D-glucosamine, EC 2.5.1.7
   UDP-N-acetylglucosamine + Phosphoenolpyruvate <-> Phosphate + H+ + UDP-N-acetylglucosamine enolpyruvate  (cytosol)

10. UDP-N-acetylmuramate:NADP+ oxidoreductase, EC 1.1.1.158
   NADH + H+ + UDP-N-acetylglucosamine enolpyruvate -> NAD + UDP-MurNAc  (cytosol)

11. UDP-N-acetylmuramate:NADP+ oxidoreductase, EC 1.1.1.158
   NADPH + H+ + UDP-N-acetylglucosamine enolpyruvate -> NADP + UDP-MurNAc  (cytosol)